Organism: Triticum dicoccoides
Source: MapMan bin assignment (PLAZA 5.0)

Genes assigned to this bin (5):
TRIDC3BG000830, TRIDC1BG004300, LOC119270852, LOC119366516, LOC119357226

MapMan bin: Clade-specific metabolism > Brassicaceae > glucosinolate biosynthesis > methylthioalkylmalate dehydrogenase (IPMDH)
Identifier: 30.1.1.4
Parent bin: Clade-specific metabolism > Brassicaceae > glucosinolate biosynthesis
